Reactions with no subsystem in unclassified Oscillospiraceae (metagenomic species pangenome msp_0615) (part 2 of 2)
Subsystem of Gut microbiome atlas model msp_0615, a genome-scale metabolic model of unclassified Oscillospiraceae (metagenomic species pangenome msp_0615). It holds 429 reactions.

reaction | equation | compartment | EC | gene rule | PMID
(R)-2-Hydroxyacid:NADP+ oxidoreductase | NADP + (S)-3-Sulfolactate ⇌ NADPH + H+ + 3-Sulfopyruvate | cytosol | 1.1.1.272 | - | -
ferreirin:NADP+ oxidoreductase | NADPH + H+ + Dehydroferreirin ⇌ NADP + Ferreirin | cytosol | 1.3.1.45 | - | -
L-iditol:NAD+ 2-oxidoreductase | NADH + H+ + L-Sorbose → NAD + L-Iditol | cytosol | 1.1.1.14 | - | -
di-trans,poly-cis-decaprenyl-diphosphate:isopentenyl-diphosphate | Isopentenyldiphosphate + all trans Decaprenyl diphosphate → PPi + Bactoprenyl diphosphate | cytosol | 2.5.1.31 | - | -
murein polymerizing transglycosylase 2 (three linked units) | Undecaprenyl-diphospho-N-acetylmuramoyl--N-acetylglucosamine-L-ala-D-glu-meso-2-6-diaminopimeloyl-D-ala-D-ala + two linked disacharide pentapeptide murein units (uncrosslinked, middle of chain) ⇌ Bactoprenyl diphosphate + three linked disacharide pentapeptide murein units (uncrosslinked, middle of chain) | cytosol | - | - | -
murein crosslinking transpeptidase 1A:(A2pm->D-ala) (periplasm) | three linked disacharide pentapeptide murein units (uncrosslinked, middle of chain) ⇌ 2 D-Alanine + three disacharide linked murein units (pentapeptide crosslinked tetrapeptide (A2pm->D-ala) tetrapeptide corsslinked tetrapeptide (A2pm->D-ala)) (middle of chain) | cytosol | - | - | -
murein D,D-carboxypeptidase (murein5px4p) (periplasm) | H2O + two disacharide linked murein units, pentapeptide crosslinked tetrapeptide (A2pm->D-ala) (middle of chain) ⇌ D-Alanine + two disacharide linked murein units, tetrapeptide corsslinked tetrapeptide (A2pm->D-ala) (middle of chain) | cytosol | 3.4.16.4 | - | -
murein D,D-carboxypeptidase (murein5px4px4p) (periplasm) | H2O + three disacharide linked murein units (pentapeptide crosslinked tetrapeptide (A2pm->D-ala) tetrapeptide corsslinked tetrapeptide (A2pm->D-ala)) (middle of chain) ⇌ D-Alanine + three disacharide linked murein units (tetrapeptide crosslinked tetrapeptide (A2pm->D-ala) & tetrapeptide corsslinked tetrapeptide (A2pm->D-ala)) (middle of chain) | cytosol | 3.4.16.4 | - | -
murein D,D-carboxypeptidase (murein5p5p) (periplasm) | H2O + two linked disacharide pentapeptide murein units (uncrosslinked, middle of chain) ⇌ D-Alanine + two linked disacharide pentapeptide and tetrapeptide murein units (uncrosslinked, middle of chain) | cytosol | 3.4.16.4 | - | -
murein D,D-carboxypeptidase (murein5p4p) (periplasm) | H2O + two linked disacharide pentapeptide and tetrapeptide murein units (uncrosslinked, middle of chain) ⇌ D-Alanine + two linked disacharide tetrapeptide murein units (uncrosslinked, middle of chain) | cytosol | 3.4.16.4 | - | -
murein D,D-carboxypeptidase (murein5p3p) (periplasm) | H2O + two linked disacharide pentapeptide and tripeptide murein units (uncrosslinked, middle of chain) ⇌ D-Alanine + two linked disacharide tetrapeptide and tripeptide murein units (uncrosslinked, middle of chain) | cytosol | 3.4.16.4 | - | -
murein L,D-carboxypeptidase (murein4p3p) (periplasm) | H2O + two linked disacharide tetrapeptide and tripeptide murein units (uncrosslinked, middle of chain) ⇌ D-Alanine + two linked disacharide tripeptide murein units (uncrosslinked, middle of chain) | cytosol | 3.4.17.13 | - | -
murein D,D-endopeptidase (murein5px4p) (periplasm) | H2O + two disacharide linked murein units, pentapeptide crosslinked tetrapeptide (A2pm->D-ala) (middle of chain) ⇌ two linked disacharide pentapeptide and tetrapeptide murein units (uncrosslinked, middle of chain) | cytosol | - | - | -
5'-ribonucleotide phosphohydrolase | H2O + 5'-Ribonucleotide → Phosphate + H+ + Ribonucleoside | cytosol | 3.1.3.5 | - | -
FACOAL140(ISO) | ATP + CoA + H+ + fa1 → PPi + AMP + fa1coa | cytosol | 6.2.1.3 | - | -
FACOAL150(anteiso) | ATP + CoA + H+ + fa4 → PPi + AMP + fa4coa | cytosol | 6.2.1.3 | - | -
FACOAL150(ISO) | ATP + CoA + H+ + fa3 → PPi + AMP + fa3coa | cytosol | 6.2.1.3 | - | -
FACOAL160(ISO) | ATP + CoA + H+ + fa6 → PPi + AMP + fa6coa | cytosol | 6.2.1.3 | - | -
FACOAL170(anteiso) | ATP + CoA + H+ + fa12 → PPi + AMP + fa12coa | cytosol | 6.2.1.3 | - | -
FACOAL170(ISO) | ATP + CoA + H+ + fa11 → PPi + AMP + fa11coa | cytosol | 6.2.1.3 | - | -
cysteine synthase (Thiosulfate) | H2S2O3 + O-Acetyl-L-serine + trdrd → Acetate + Sulfite + L-Cysteine + trdox | cytosol | 4.2.99.8, 2.5.1.47, 2.5.1.49 | - | -
Chloride:hydrogen-peroxide oxidoreductase | H2O2 + 2 Cl- + 2 RH ⇌ 2 H2O + 2 RCl | cytosol | 1.11.1.10 | - | -
chloride:hydrogen-peroxide oxidoreductase | H2O2 + Cl- + RH ⇌ 2 H2O + RCl | cytosol | 1.11.1.10 | - | -
Aldehyde:NAD+ oxidoreductase | H2O + NAD + RCHO → NADH + Carboxylic acid + 2 H+ | cytosol | 1.2.1.3 | - | -
Secondary_alcohol:NAD+ oxidoreductase | NADH + H+ + Ketone → NAD + Secondary alcohol | cytosol | 1.1.1.1 | - | -
Orthophosphoric-monoester phosphohydrolase (alkaline optimum) | H2O + Phosphate monoester → Phosphate + Alcohol + H+ | cytosol | 3.1.3.1, 3.1.3.2 | - | -
L-Histidinal:NAD+ oxidoreductase | 2 NADH + H+ + L-Histidine → H2O + 2 NAD + L-Histidinal | cytosol | 1.1.1.23 | - | -
2-Lysophosphatidylcholine acylhydrolase | 2 H2O + Lecithin → 2 Carboxylic acid + 2 H+ + Glycerophosphocholine | cytosol | 3.1.1.5 | - | -
(S)-2-Hydroxy-acid:oxygen 2-oxidoreductase | O2 + (S)-2-Hydroxyacid → H2O2 + 2-Oxo acid | cytosol | 1.1.3.15 | - | -
rxn05778 | NADH + NH3 + 2-Oxo acid → H2O + NAD + alpha-Amino acid | cytosol | 1.4.1.1, 1.4.1.2, 1.4.1.3, 1.4.1.4, 1.4.1.5, 1.4.1.7, 1.4.1.8, 1.4.1.9, 1.4.1.10, 1.4.1.12, 1.4.1.15, 1.4.1.19, 1.4.1.20 | - | -
rxn05779 | NADPH + NH3 + 2-Oxo acid → H2O + NADP + alpha-Amino acid | cytosol | 1.4.1.1, 1.4.1.2, 1.4.1.3, 1.4.1.4, 1.4.1.5, 1.4.1.7, 1.4.1.8, 1.4.1.9, 1.4.1.10, 1.4.1.12, 1.4.1.15, 1.4.1.19, 1.4.1.20 | - | -
acyl-[acyl-carrier-protein]:NAD+ oxidoreductase | NADH + H+ + trans-2,3-Dehydroacyl-[acyl-carrier protein] → NAD + Acyl-[acyl-carrier protein] | cytosol | 1.3.1.9 | - | -
NADH:ubiquinone oxidoreductase | NADH + H+ + Q → NAD + QH2 | cytosol | 1.6.5.3 | - | -
Polynucleotide 3'-phosphohydrolase | H2O + 3'-Phosphopolynucleotide → Phosphate + H+ + Polynucleotide | cytosol | 3.1.3.32 | - | -
ATP:protein-L-histidine N(pi)-phosphotransferase | ADP + H+ + Protein N-pros-phosphohistidine → ATP + Protein histidine | cytosol | 2.7.13.1 | - | -
rxn06285 | S-Adenosyl-L-methionine + DNA adenine → S-Adenosyl-homocysteine + H+ + DNA 6-methylaminopurine | cytosol | 2.1.1.72 | - | -
tRNA-uridine uracilmutase | tRNA uridine → tRNA pseudouridine | cytosol | 5.4.99.12 | - | -
alpha-L-fucoside fucohydrolase | H2O + alpha-L-Fucoside → Alcohol + L-Fucose | cytosol | 3.2.1.51 | - | -
(3R)-3-Hydroxyacyl-CoA hydro-lyase | (R)-3-Hydroxyacyl-CoA ⇌ H2O + cis-2,3-Dehydroacyl-CoA | cytosol | 4.2.1.17 | - | -
5,10-Methylenetetrahydrofolate:tRNA-UpsiC | 5-10-Methylenetetrahydrofolate + FADH2 + tRNA UpsiC → FAD + Tetrahydrofolate + tRNA TpsiC | cytosol | 2.1.1.74 | - | -
tRNA-guanine:queuine tRNA-ribosyltransferase | Base Q + tRNA guanine → H+ + Guanine + tRNA queuine | cytosol | 2.4.2.29 | - | -
Monoamide of a dicarboxylic acid amidohydrolase | H2O + Monoamide of a dicarboxylic acid → NH3 + Dicarboxylate | cytosol | 3.5.1.3 | - | -
(S)-2-haloacid halidohydrolase | H2O + (S)-2-Haloacid ⇌ 2 H+ + Halide + (R)-2-Hydroxyacid | cytosol | 3.8.1.2, 3.8.1.10 | - | -
ATP:5'-dephosphopolynucleotide 5'-phosphotransferase | ATP + 5'-Dephospho-DNA → ADP + 5'-Phospho-DNA | cytosol | 2.7.1.78 | - | -
NADH:protein-disulfide oxidoreductase | NAD + Protein dithiol → NADH + H+ + Protein disulfide | cytosol | 1.8.1.8 | - | -
NADPH:protein-disulfide oxidoreductase | NADP + Protein dithiol ⇌ NADPH + H+ + Protein disulfide | cytosol | 1.8.1.8 | - | -
S-(2-Hydroxyacyl)glutathione hydrolase | H2O + S-(2-Hydroxyacyl)glutathione → GSH + 2-Hydroxy carboxylate | cytosol | 3.1.2.6 | - | -
arsenate reductase | 2 GSH + 2 H+ + Arsenate ⇌ H2O + Oxidized glutathione + Arsenite | cytosol | 1.20.4.1 | - | -
Aminoacyl-tRNA aminoacylhydrolase | H2O + N-Substituted aminoacyl-tRNA → H+ + tRNA + N-Substituted amino acid | cytosol | 3.1.1.29 | - | -
2'-Deoxyribonucleoside triphosphate:oxydized-thioredoxin | Ribonucleoside triphosphate + trdrd → H2O + 2'-Deoxyribonucleoside triphosphate + trdox | cytosol | 1.17.4.2 | - | -
Biotin:apo-[acetyl-CoA:carbondioxide ligase (ADP-forming)] ligase | ATP + H+ + BIOT + Apo-[acetyl-CoA carboxylase] → PPi + AMP + Holo-[acetyl-CoA carboxylase] | cytosol | 6.3.4.15 | - | -
D-Galactosyl-N-acetyl-D-galactosaminyl-(N-acetylneuraminyl)-D- | H2O + GM1 → Galactose + GM2 | cytosol | 3.2.1.23 | - | -
Formate acetyltransferase-glycine | S-Adenosyl-L-methionine + Dihydroflavodoxin + [Formate C-acetyltransferase]-glycine ⇌ L-Methionine + 5'-Deoxyadenosine + Flavodoxin semiquinone + [Formate C-acetyltransferase]-glycin-2-yl radical | cytosol | 1.97.1.4 | - | -
Cyanoglycoside glucohydrolase | H2O + Cyanoglycoside → D-Glucose + Cyanohydrin | cytosol | 3.2.1.21 | - | -
rxn06889 | cis-3-Chloro-2-propene-1-ol → 2 H+ + cis-3-Chloroallyl aldehyde | cytosol | 1.1.1.1 | - | -
Formyl-L-methionyl peptide amidohydrolase | H2O + Formyl-L-methionyl peptide ⇌ Formate + H+ + Methionyl peptide | cytosol | 3.5.1.88 | - | -
rubredoxin:superoxide oxidoreductase | 2 H+ + O2- + Reduced rubredoxin ⇌ H2O2 + Oxidized rubredoxin | cytosol | 1.15.1.2 | - | -
rxn07056 | H2O + Amide → NH3 + Carboxylic acid | cytosol | 3.5.1.1, 3.5.1.2, 3.5.1.3, 3.5.1.4, 3.5.1.5, 3.5.1.6, 3.5.1.12, 3.5.1.19, 3.5.1.20, 3.5.1.29, 3.5.1.30, 3.5.1.35, 3.5.1.38, 3.5.1.42, 3.5.1.43, 3.5.1.44 | - | -
NADH:quinone oxidoreductase | NADH + H+ + Chinone → NAD + Quinol | cytosol | 1.6.5.2 | - | -
rxn07846 | 2 GTP ⇌ 2 PPi + cdiGMP | cytosol | 4.6.1.- | - | -
3-oxoacyl-[acyl-carrier-protein] reductase (n-C12:1) | NADPH + H+ + 3-oxo-cis-dodec-5-enoyl-[acyl-carrier protein] → NADP + (R)-3-hydroxy-cis-dodec-5-enoyl-[acyl-carrier protein] | cytosol | 1.1.1.100 | - | -
3-oxoacyl-[acyl-carrier-protein] reductase (n-C14:1) | NADPH + H+ + 3-oxo-cis-myristol-7-eoyl-[acyl-carrier protein] → NADP + (R)-3-hydroxy-cis-myristol-7-eoyl-[acyl-carrier protein] | cytosol | 1.1.1.100 | - | -
3-oxoacyl-[acyl-carrier-protein] reductase (n-C16:1) | NADPH + H+ + 3-oxo-cis-palm-9-eoyl-[acyl-carrier protein] → NADP + (R)-3-hydroxy-cis-palm-9-eoyl-[acyl-carrier protein] | cytosol | 1.1.1.100 | - | -
3-oxoacyl-[acyl-carrier-protein] reductase (n-C18:0) | NADPH + H+ + 3-Oxooctadecanoyl-[acyl-carrier protein] → NADP + R-3-Hydroxyoctadecanoyl-acyl-carrierprotein- | cytosol | 1.1.1.100 | - | -
3-oxoacyl-[acyl-carrier-protein] reductase (n-C18:1) | NADPH + H+ + 3-oxo-cis-vacc-11-enoyl-[acyl-carrier protein] → NADP + (R)-3-hydroxy-cis-vacc-11-enoyl-[acyl-carrier protein] | cytosol | 1.1.1.100 | - | -
3-oxoacyl-[acyl-carrier-protein] reductase (n-C4:0) | NADPH + H+ + Acetoacetyl-ACP → NADP + (R)-3-Hydroxyacyl-[acyl-carrier protein] | cytosol | 1.1.1.100 | - | -
Arbutin 6-phosphate glucohydrolase | H2O + Arbutin-6P → D-glucose-6-phosphate + Quinol | cytosol | 3.2.1.86 | - | -
diacylglycerol kinase (n-C12:0) | ATP + 1,2-Diacyl-sn-glycerol didodecanoyl → ADP + 1,2-didodecanoyl-sn-glycerol 3-phosphate | cytosol | 2.7.1.107 | - | -
diacylglycerol kinase (n-C14:0) | ATP + 1,2-Diacyl-sn-glycerol ditetradecanoyl → ADP + 1,2-ditetradecanoyl-sn-glycerol 3-phosphate | cytosol | 2.7.1.107 | - | -
diacylglycerol kinase (n-C14:1) | ATP + 1,2-Diacyl-sn-glycerol ditetradec-7-enoyl → ADP + 1,2-ditetradec-7-enoyl-sn-glycerol 3-phosphate | cytosol | 2.7.1.107 | - | -
diacylglycerol kinase (n-C16:0) | ATP + 1,2-Diacyl-sn-glycerol dihexadecanoyl → ADP + 1,2-dihexadecanoyl-sn-glycerol 3-phosphate | cytosol | 2.7.1.107 | - | -
diacylglycerol kinase (n-C16:1) | ATP + 1,2-Diacyl-sn-glycerol dihexadec-9-enoyl → ADP + 1,2-dihexadec-9-enoyl-sn-glycerol 3-phosphate | cytosol | 2.7.1.107 | - | -
diacylglycerol kinase (n-C18:0) | ATP + 1,2-Diacyl-sn-glycerol dioctadecanoyl → ADP + 1,2-dioctadecanoyl-sn-glycerol 3-phosphate | cytosol | 2.7.1.107 | - | -
diacylglycerol kinase (n-C18:1) | ATP + 1,2-Diacyl-sn-glycerol dioctadec-11-enoyl → ADP + 1,2-dioctadec-11-enoyl-sn-glycerol 3-phosphate | cytosol | 2.7.1.107 | - | -
enoyl-[acyl-carrier-protein] reductase (NADH) (n-C12:1) | NADH + H+ + trans-3-cis-5-dodecenoyl-[acyl-carrier protein] → NAD + cis-dodec-5-enoyl-[acyl-carrier protein] | cytosol | 1.3.1.9 | - | -
enoyl-[acyl-carrier-protein] reductase (NADH) (n-C14:1) | NADH + H+ + trans-3-cis-7-myristoleoyl-[acyl-carrier protein] → NAD + Tetradecenoyl-ACP | cytosol | 1.3.1.9 | - | -
enoyl-[acyl-carrier-protein] reductase (NADH) (n-C16:1) | NADH + H+ + trans-3-cis-9-palmitoleoyl-[acyl-carrier protein] → NAD + Hexadecenoyl-ACP | cytosol | 1.3.1.9 | - | -
enoyl-[acyl-carrier-protein] reductase (NADH) (n-C18:0) | NADH + H+ + trans-octadec-2-enoyl-[acyl-carrier protein] → NAD + Octadecanoyl-ACP | cytosol | 1.3.1.9 | - | -
enoyl-[acyl-carrier-protein] reductase (NADH) (n-C18:1) | NADH + H+ + trans-3-cis-11-vacceoyl-[acyl-carrier protein] → NAD + Octadecenoyl-ACP | cytosol | 1.3.1.9 | - | -
3-hydroxyacyl-CoA dehydratase (3-hydroxyoctadecanoyl-CoA) | H2O + (2E)-Octadecenoyl-CoA → (S)-3-Hydroxyoctadecanoyl-CoA | cytosol | 4.2.1.17 | - | -
fatty-acid-CoA ligase (decanoate transport via vectoral Co-A coupling) | ATP + CoA + H+ + Decanoate → PPi + AMP + Decanoyl-CoA | cytosol | 6.2.1.3 | - | -
fatty-acid-CoA ligase (hexanoate transport via vectoral Co-A coupling) | ATP + CoA + H+ + Hexanoate → PPi + AMP + Hexanoyl-CoA | cytosol | 6.2.1.3 | - | -
fatty-acid-CoA ligase (octanoate transport via vectoral Co-A coupling) | ATP + CoA + H+ + octanoate → PPi + AMP + Octanoyl-CoA | cytosol | 6.2.1.3 | - | -
Glycerophosphodiester phosphodiesterase (Glycerophosphoserine) | H2O + Glycerophosphoserine → L-Serine + Glycerol-3-phosphate | cytosol | 3.1.4.46 | - | -
L-Lactate dehydrogenase (ubiquinone) | L-Lactate + Ubiquinone-8 → Pyruvate + Ubiquinol-8 | cytosol | 1.1.2.3 | - | -
L-Lactate dehydrogenase (menaquinone) | L-Lactate + Menaquinone 8 → Pyruvate + Menaquinol 8 | cytosol | 1.1.2.3 | - | -
Lysophospholipase L1 (2-acylglycerophosphoethanolamine, n-C12:0) (periplasm) | H2O + 1-Acyl-sn-glycero-3-phosphoethanolamine dodecanoyl → H+ + Glycerophosphoethanolamine + ddca | cytosol | 3.1.1.5 | - | -
Lysophospholipase L1 (2-acylglycerophosphoethanolamine, n-C14:0) (periplasm) | H2O + 1-Acyl-sn-glycero-3-phosphoethanolamine tetradecanoyl → H+ + Glycerophosphoethanolamine + Myristic acid | cytosol | 3.1.1.5 | - | -
Lysophospholipase L1 (2-acylglycerophosphoethanolamine, n-C14:1) (periplasm) | H2O + 1-Acyl-sn-glycero-3-phosphoethanolamine tetradec-7-enoyl → H+ + Glycerophosphoethanolamine + tetradecenoate | cytosol | 3.1.1.5 | - | -
Lysophospholipase L1 (2-acylglycerophosphoethanolamine, n-C16:0) (periplasm) | H2O + 1-Acyl-sn-glycero-3-phosphoethanolamine hexadecanoyl → H+ + Palmitate + Glycerophosphoethanolamine | cytosol | 3.1.1.5 | - | -
Lysophospholipase L1 (2-acylglycerophosphoethanolamine, n-C16:1) (periplasm) | H2O + 1-Acyl-sn-glycero-3-phosphoethanolamine hexadec-9-enoyl → H+ + Glycerophosphoethanolamine + hexadecenoate | cytosol | 3.1.1.5 | - | -
Lysophospholipase L1 (2-acylglycerophosphoethanolamine, n-C18:0) (periplasm) | H2O + H+ + L-2-Lysophosphatidylethanolamine → Glycerophosphoethanolamine + ocdca | cytosol | 3.1.1.5 | - | -
Lysophospholipase L1 (2-acylglycerophosphoethanolamine, n-C18:1) (periplasm) | H2O + L-2-Lysophosphatidylethanolamine → H+ + Glycerophosphoethanolamine + octadecenoate | cytosol | 3.1.1.5 | - | -
Lysophospholipase L1 (2-acylglycerophosphoglycerol, n-C12:0) (periplasm) | H2O + 1-Acyl-sn-glycero-3-phosphoglycerol dodecanoyl → H+ + ddca + Glycerophosphoglycerol | cytosol | 3.1.1.5 | - | -
Glycerophosphodiester phosphodiesterase (Glycerophosphoglycerol) | H2O + Glycerophosphoglycerol → Glycerol-3-phosphate + Glycerol | cytosol | 3.1.4.46 | - | -
Lysophospholipase L1 (2-acylglycerophosphoglycerol, n-C14:0) (periplasm) | H2O + 1-Acyl-sn-glycero-3-phosphoglycerol tetradecanoyl → H+ + Glycerophosphoglycerol + Myristic acid | cytosol | 3.1.1.5 | - | -
Lysophospholipase L1 (2-acylglycerophosphoglycerol, n-C14:1) (periplasm) | H2O + 1-Acyl-sn-glycero-3-phosphoglycerol tetradec-7-enoyl → H+ + Glycerophosphoglycerol + tetradecenoate | cytosol | 3.1.1.5 | - | -
Lysophospholipase L1 (2-acylglycerophosphoglycerol, n-C16:0) (periplasm) | H2O + 1-Acyl-sn-glycero-3-phosphoglycerol hexadecanoyl → H+ + Palmitate + Glycerophosphoglycerol | cytosol | 3.1.1.5 | - | -
Lysophospholipase L1 (2-acylglycerophosphoglycerol, n-C16:1) (periplasm) | H2O + 1-Acyl-sn-glycero-3-phosphoglycerol hexadec-9-enoyl → H+ + Glycerophosphoglycerol + hexadecenoate | cytosol | 3.1.1.5 | - | -
Lysophospholipase L1 (2-acylglycerophosphoglycerol, n-C18:0) (periplasm) | H2O + 1-Acyl-sn-glycero-3-phosphoglycerol octadecanoyl → H+ + ocdca + Glycerophosphoglycerol | cytosol | 3.1.1.5 | - | -
Lysophospholipase L1 (2-acylglycerophosphoglycerol, n-C18:1) (periplasm) | H2O + 1-Acyl-sn-glycero-3-phosphoglycerol octadec-11-enoyl → H+ + Glycerophosphoglycerol + octadecenoate | cytosol | 3.1.1.5 | - | -
Lysophospholipase L2 (2-acylglycerophosphotidate, n-C12:0) | H2O + 2-dodecanoyl-sn-glycerol 3-phosphate → H+ + Glycerol-3-phosphate + ddca | cytosol | 3.1.1.5 | - | -
Lysophospholipase L2 (2-acylglycerophosphotidate, n-C14:0) | H2O + 2-tetradecanoyl-sn-glycerol 3-phosphate → H+ + Glycerol-3-phosphate + Myristic acid | cytosol | 3.1.1.5 | - | -
Lysophospholipase L2 (2-acylglycerophosphotidate, n-C14:1) | H2O + 2-tetradec-7-enoyl-sn-glycerol 3-phosphate → H+ + Glycerol-3-phosphate + tetradecenoate | cytosol | 3.1.1.5 | - | -
Lysophospholipase L2 (2-acylglycerophosphotidate, n-C16:0) | H2O + 2-hexadecanoyl-sn-glycerol 3-phosphate → H+ + Glycerol-3-phosphate + Palmitate | cytosol | 3.1.1.5 | - | -
Lysophospholipase L2 (2-acylglycerophosphotidate, n-C16:1) | H2O + 2-hexadec-9-enoyl-sn-glycerol 3-phosphate → H+ + Glycerol-3-phosphate + hexadecenoate | cytosol | 3.1.1.5 | - | -
Lysophospholipase L2 (2-acylglycerophosphotidate, n-C18:0) | H2O + 2-octadecanoyl-sn-glycerol 3-phosphate → H+ + Glycerol-3-phosphate + ocdca | cytosol | 3.1.1.5 | - | -
Lysophospholipase L2 (2-acylglycerophosphotidate, n-C18:1) | H2O + 2-octadec-11-enoyl-sn-glycerol 3-phosphate → H+ + Glycerol-3-phosphate + octadecenoate | cytosol | 3.1.1.5 | - | -
Lysophospholipase L2 (2-acylglycerophosphoethanolamine, n-C12:0) | H2O + 2-Acyl-sn-glycero-3-phosphoethanolamine dodecanoyl → H+ + Glycerophosphoethanolamine + ddca | cytosol | 3.1.1.5 | - | -
Lysophospholipase L2 (2-acylglycerophosphoethanolamine, n-C14:0) | H2O + 2-Acyl-sn-glycero-3-phosphoethanolamine tetradecanoyl → H+ + Glycerophosphoethanolamine + Myristic acid | cytosol | 3.1.1.5 | - | -
Lysophospholipase L2 (2-acylglycerophosphoethanolamine, n-C14:1) | H2O + 2-Acyl-sn-glycero-3-phosphoethanolamine tetradec-7-enoyl → H+ + Glycerophosphoethanolamine + tetradecenoate | cytosol | 3.1.1.5 | - | -
Lysophospholipase L2 (2-acylglycerophosphoethanolamine, n-C16:0) | H2O + 2-Acyl-sn-glycero-3-phosphoethanolamine (n-C16:0) → H+ + Palmitate + Glycerophosphoethanolamine | cytosol | 3.1.1.5 | - | -
Lysophospholipase L2 (2-acylglycerophosphoethanolamine, n-C16:1) | H2O + 2-Acyl-sn-glycero-3-phosphoethanolamine hexadec-9-enoyl → H+ + Glycerophosphoethanolamine + hexadecenoate | cytosol | 3.1.1.5 | - | -
Lysophospholipase L2 (2-acylglycerophosphoethanolamine, n-C18:0) | H2O + 2-Acyl-sn-glycero-3-phosphoethanolamine (n-C18:0) → H+ + Glycerophosphoethanolamine + ocdca | cytosol | 3.1.1.5 | - | -
Lysophospholipase L2 (2-acylglycerophosphoethanolamine, n-C18:1) | H2O + 2-Acyl-sn-glycero-3-phosphoethanolamine octadec-11-enoyl → H+ + Glycerophosphoethanolamine + octadecenoate | cytosol | 3.1.1.5 | - | -
Lysophospholipase L2 (2-acylglycerophosphoglycerol, n-C12:0) | H2O + 2-Acyl-sn-glycero-3-phosphoglycerol dodecanoyl → H+ + ddca + Glycerophosphoglycerol | cytosol | 3.1.1.5 | - | -
Lysophospholipase L2 (2-acylglycerophosphoglycerol, n-C14:0) | H2O + 2-Acyl-sn-glycero-3-phosphoglycerol tetradecanoyl → H+ + Glycerophosphoglycerol + Myristic acid | cytosol | 3.1.1.5 | - | -
Lysophospholipase L2 (2-acylglycerophosphoglycerol, n-C14:1) | H2O + 2-Acyl-sn-glycero-3-phosphoglycerol tetradec-7-enoyl → H+ + Glycerophosphoglycerol + tetradecenoate | cytosol | 3.1.1.5 | - | -
Lysophospholipase L2 (2-acylglycerophosphoglycerol, n-C16:0) | H2O + 2-Acyl-sn-glycero-3-phosphoglycerol hexadecanoyl → H+ + Palmitate + Glycerophosphoglycerol | cytosol | 3.1.1.5 | - | -
Lysophospholipase L2 (2-acylglycerophosphoglycerol, n-C16:1) | H2O + 2-Acyl-sn-glycero-3-phosphoglycerol hexadec-9-enoyl → H+ + Glycerophosphoglycerol + hexadecenoate | cytosol | 3.1.1.5 | - | -
Lysophospholipase L2 (2-acylglycerophosphoglycerol, n-C18:0) | H2O + 2-Acyl-sn-glycero-3-phosphoglycerol octadecanoyl → H+ + ocdca + Glycerophosphoglycerol | cytosol | 3.1.1.5 | - | -
Lysophospholipase L2 (2-acylglycerophosphoglycerol, n-C18:1) | H2O + 2-Acyl-sn-glycero-3-phosphoglycerol octadec-11-enoyl → H+ + Glycerophosphoglycerol + octadecenoate | cytosol | 3.1.1.5 | - | -
Lysyl-tRNA synthetase | ATP + L-Lysine + H+ + tRNA(Lys) → PPi + AMP + L-Lysine-tRNA (Lys) | cytosol | 6.1.1.6 | - | -
murein L,D-carboxypeptidase (murein5px4p) (periplasm) | H2O + two disacharide linked murein units, pentapeptide crosslinked tetrapeptide (A2pm->D-ala) (middle of chain) ⇌ Ala-Ala + two disacharide linked murein units, tripeptide crosslinked tetrapeptide (A2pm->D-ala) (middle of chain) | cytosol | 3.4.17.13 | - | -
murein L,D-carboxypeptidase (murein5p5p) (periplasm) | H2O + two linked disacharide pentapeptide murein units (uncrosslinked, middle of chain) ⇌ Ala-Ala + two linked disacharide pentapeptide and tripeptide murein units (uncrosslinked, middle of chain) | cytosol | 3.4.17.13 | - | -
5'-nucleotidase (dIMP) | H2O + dIMP → Phosphate + H+ + Deoxyinosine | cytosol | 3.1.3.5 | - | -
nucleoside-triphosphatase (dITP) | H2O + dITP → Phosphate + H+ + dIDP | cytosol | 3.6.1.15 | - | -
nucleoside-triphosphatase (XTP) | H2O + XTP → Phosphate + H+ + XDP | cytosol | 3.6.1.15 | - | -
UDP-N-acetyl-D-glucosamine pyrophosphohydrolase (periplasm) | H2O + UDP-N-acetylglucosamine → UMP + N-Acetyl-D-glucosamine1-phosphate | cytosol | 3.6.1.45 | - | -
UDPMurAc(oyl-L-Ala-D-gamma-Glu-L-Lys-D-Ala-D-Ala):undecaprenyl- | Undecaprenylphosphate + UDP-N-acetylmuramoyl-L-alanyl-D-glutamyl-L-lysyl-D-alanyl-D-alanine ⇌ UMP + N-acetylmuramoyl-L-alanyl-D-glutamyl-L-lysyl-D-alanyl-D-alanine-diphosphoundecaprenol | cytosol | 2.7.8.13 | - | -
UDP-N-acetylglucosamine-N-acetylmuramyl-(pentapeptide)pyrophosphoryl-undecaprenol N-acetylglucosamine transferase | UDP-N-acetylglucosamine + N-acetylmuramoyl-L-alanyl-D-glutamyl-L-lysyl-D-alanyl-D-alanine-diphosphoundecaprenol ⇌ UDP + Undecaprenyl-diphospho-N-acetylmuramoyl-(N-acetylglucosamine)-L-alanyl-D-glutamyl-L-lysyl-D-alanyl-D-alanine | cytosol | 2.4.1.227 | - | -
Undecaprenyl-diphospho-N-acetylmuramoyl-(N-acetylglucosamine)- | ATP + NH3 + Undecaprenyl-diphospho-N-acetylmuramoyl-(N-acetylglucosamine)-L-alanyl-D-glutamyl-L-lysyl-D-alanyl-D-alanine → ADP + Phosphate + H+ + Undecaprenyl-diphospho-N-acetylmuramoyl-(N-acetylglucosamine)-L-alanyl-D-glutaminyl-L-lysyl-D-alanyl-D-alanine | cytosol | 6.3.1.2 | - | -
N-acetyl-D-glucosamine 1-phosphatase (periplasm) | H2O + N-Acetyl-D-glucosamine1-phosphate → Phosphate + H+ + N-Acetyl-D-glucosamine | cytosol | 3.1.3.10 | - | -
UDP-N-acetylglucosamine diphosphorylase | UTP + N-Acetyl-D-glucosamine1-phosphate ⇌ PPi + UDP-N-acetyl-D-galactosamine | cytosol | 2.7.7.23 | - | -
UDP-N-acetyl-D-galactosamine pyrophosphohydrolase (periplasm) | H2O + UDP-N-acetyl-D-galactosamine → UMP + N-Acetyl-D-galactosamine 1-phosphate | cytosol | 3.6.1.45 | - | -
N-acetyl-D-galactosamine 1-phosphatase (periplasm) | H2O + N-Acetyl-D-galactosamine 1-phosphate → Phosphate + H+ + N-Acetyl-D-chondrosamine | cytosol | 3.1.3.10 | - | -
UDPgalactose pyrophosphohydrolase | H2O + UDP-galactose → UMP + D-Galactose 1-phosphate | cytosol | 3.6.1.45 | - | -
D-galactose 1-phosphatase | H2O + D-Galactose 1-phosphate → Phosphate + H+ + Galactose | cytosol | 3.1.3.10 | - | -
UDP-D-glucuronate pyrophosphohydrolase (periplasm) | H2O + UDPglucuronate → UMP + D-Glucuronate 1-phosphate | cytosol | 3.6.1.45 | - | -
L-sorbitol dehydrogenase (L-sorbose-producing) | NADH + H+ + L-Sorbose → NAD + D-Gulitol | cytosol | 1.1.1.14 | - | -
1,4-alpha-glucan branching enzyme | Amylose ⇌ Glycogen | cytosol | 2.4.1.18 | - | -
cpd00155 phosphorylase | Phosphate + H+ + Glycogen ⇌ Glucose-1-phosphate + glycogen(n-1) | cytosol | 2.4.1.1 | - | -
glycogen phosphorylase | Phosphate + H+ + branching glycogen ⇌ Glucose-1-phosphate + glycogen(n-1)branch | cytosol | 2.4.1.1 | - | -
glycogen synthase (ADPGlc) | ADPglucose + glycogen(n-1) ⇌ ADP + Glycogen | cytosol | 2.4.1.21 | - | -
1,4-alpha-glucan branching enzyme (glycogen -> bglycogen) | Glycogen ⇌ branching glycogen | cytosol | 2.4.1.18 | - | -
glycogen synthase (UDPGlc) | UDP-glucose + glycogen(n-1) ⇌ UDP + Glycogen | cytosol | 2.4.1.11 | - | -
glutamate-5-semialdehyde dehydrogenase | NADH + L-Glutamyl 5-phosphate ⇌ NAD + Phosphate + L-Glutamate5-semialdehyde | cytosol | 1.2.1.41 | - | -
fatty-acid--CoA ligase (n-C26:0), peroxisomal | ATP + CoA + H+ + hexacosanoate → PPi + AMP + Hexacosanoyl-CoA | cytosol | 6.2.1.3 | - | -
fatty-acid--CoA ligase (n-C24:0), peroxisomal | ATP + CoA + H+ + tetracosanoate → PPi + AMP + Lignoceroyl-CoA | cytosol | 6.2.1.3 | - | -
fatty-acid--CoA ligase (octadecynoate) | ATP + CoA + H+ + octadecynoate → PPi + AMP + Octadecynoyl-CoA | cytosol | 6.2.1.3 | - | -
3-hydroxyacyl-CoA dehydratase (3-hydroxyhexacosyl-CoA), peroxisomal | H2O + trans-Hexacos-2-enoyl-CoA ⇌ (S)-3-Hydroxyhexacosyl-CoA | cytosol | 4.2.1.17 | - | -
nucleoside-triphosphatase (dGTP) | H2O + dGTP → Phosphate + H+ + dGDP | cytosol | 3.6.1.15 | - | -
rxn90002 | H+ + 3-Phosphoglycerate + dGTP ⇌ 1,3-Bisphospho-D-glycerate + dGDP | cytosol | 2.7.2.3 | - | -
rxn90003 | H+ + dATP + 3-Phosphoglycerate ⇌ dADP + 1,3-Bisphospho-D-glycerate | cytosol | 2.7.2.3 | - | -
NADH dehydrogenase, mitochondrial | NADH + H+ + Ubiquinone-6 → NAD + Ubiquinol-6 | cytosol | 1.6.99.3 | - | -
mevalonate kinase (ctp) | CTP + Mevalonic acid → CDP + 5-phosphomevalonate | cytosol | 2.7.1.36 | - | -
4-amino-5-hydroxymethyl-2-methylpyrimidine synthetase | AIR → Phosphate + Glycolaldehyde + Toxopyrimidine | cytosol | - | - | -
cytosine 5-methyltransferase | S-Adenosyl-L-methionine + Cytosine → S-Adenosyl-homocysteine + H+ + 5-Methylcytosine | cytosol | 2.1.1.37 | - | -
alpha-amylase | Starch ⇌ Dextrin | cytosol | 3.2.1.1 | - | -
alpha-N-arabinofuranosidase | 2 H2O + Arabinan ⇌ 3 L-Arabinose | cytosol | 3.2.1.55 | - | -
Salicin 6-phosphate glucohydrolase | H2O + Salicin-6P → D-glucose-6-phosphate + Saligenin | cytosol | 3.2.1.86 | - | -
fatty-acid--CoA ligase (Iso-C16:1) | ATP + CoA + Fatty acid (Iso-C16:1) → PPi + AMP + Iso-C16:1 CoA | cytosol | 6.2.1.3 | - | -
fatty-acid--CoA ligase (anteiso-C17:1) | ATP + CoA + Fatty acid (Anteiso-C17:1) → PPi + AMP + Anteiso-C17:1 CoA | cytosol | 6.2.1.3 | - | -
fatty-acid--CoA ligase (Iso-C17:1) | ATP + CoA + Fatty acid (Iso-C17:1) → PPi + AMP + Iso-C17:1 CoA | cytosol | 6.2.1.3 | - | -
dCMP deaminase (CMP) | H2O + CMP + H+ → NH3 + UMP | cytosol | 3.5.4.12 | - | -
NAD kinase (GTP) | NAD + GTP → NADP + GDP | cytosol | 2.7.1.23 | - | -
NAD kinase (dGTP) | NAD + dGTP → NADP + dGDP | cytosol | 2.7.1.23 | - | -
NAD kinase (dTTP) | NAD + TTP → NADP + dTDP | cytosol | 2.7.1.23 | - | -
cob(I)alamin adenosyltransferase | H2O + ATP + Cbl ⇌ Phosphate + PPi + Calomide | cytosol | 2.5.1.17 | - | -
CDP-glycerol:poly(glycerophosphate) glycerophosphotransferase | 45 CDPglycerol + N-Acetyl-beta-D-mannosaminyl-1,4-N-acetyl-D- glucosaminyldiphosphoundecaprenol → 45 CMP + Prenol-45n teichoic acid | cytosol | 2.7.8.12 | - | -
Teichoic acid (unsubstituted) export | Prenol-45n teichoic acid + Peptidoglycan polymer (n-1 subunits) → Undecaprenylphosphate + glycerol teichoic acid (n=45), linked, unsubstituted | cytosol | 3.6.3.40 | - | -
Teichoic acid (D-alanine substituted) export | Prenol-45n teichoic acid-alanine substituted + Peptidoglycan polymer (n-1 subunits) → Undecaprenylphosphate + glycerol teichoic acid (n=45), linked, D-ala substituted | cytosol | 3.6.3.40 | - | -
isoheptadecanoyl-phosphatidylserine decarboxylase | CO2 + Diisoheptadecanoylphosphatidylethanolamine → 2 H+ + Diisoheptadecanoylphosphatidylserine | cytosol | 4.1.1.65 | - | -
anteisoheptadecanoyl-phosphatidylserine decarboxylase | CO2 + Dianteisoheptadecanoylphosphatidylethanolamine → 2 H+ + Dianteisoheptadecanoylphosphatidylserine | cytosol | 4.1.1.65 | - | -
isotetradecanoyl-phosphatidylserine decarboxylase | CO2 + Diisotetradecanoylphosphatidylethanolamine → 2 H+ + Diisotetradecanoylphosphatidylserine | cytosol | 4.1.1.65 | - | -
isopentadecanoyl-phosphatidylserine decarboxylase | CO2 + Diisopentadecanoylphosphatidylethanolamine → 2 H+ + Diisopentadecanoylphosphatidylserine | cytosol | 4.1.1.65 | - | -
anteisopentadecanoyl-phosphatidylserine decarboxylase | CO2 + Dianteisopentadecanoylphosphatidylethanolamine → 2 H+ + Dianteisopentadecanoylphosphatidylserine | cytosol | 4.1.1.65 | - | -
isohexadecanoyl-phosphatidylserine decarboxylase | CO2 + Diisohexadecanoylphosphatidylethanolamine → 2 H+ + Diisohexadecanoylphosphatidylserine | cytosol | 4.1.1.65 | - | -
isoheptadecanoyl-Diacylglycerol kinase | ATP + 1,2-Diisoheptadecanoyl-sn-glycerol → ADP + 1,2-diisoheptadecanoyl-sn-glycerol 3-phosphate | cytosol | 2.7.1.107 | - | -
anteisoheptadecanoyl-Diacylglycerol kinase | ATP + 1,2-Dianteisoheptadecanoyl-sn-glycerol → ADP + 1,2-dianteisoheptadecanoyl-sn-glycerol 3-phosphate | cytosol | 2.7.1.107 | - | -
isotetradecanoyl-Diacylglycerol kinase | ATP + 1,2-Diisotetradecanoyl-sn-glycerol → ADP + 1,2-diisotetradecanoyl-sn-glycerol 3-phosphate | cytosol | 2.7.1.107 | - | -
isopentadecanoyl-Diacylglycerol kinase | ATP + 1,2-Diisopentadecanoyl-sn-glycerol → ADP + 1,2-diisopentadecanoyl-sn-glycerol 3-phosphate | cytosol | 2.7.1.107 | - | -
anteisopentadecanoyl-Diacylglycerol kinase | ATP + 1,2-Dianteisopentadecanoyl-sn-glycerol → ADP + 1,2-dianteisopentadecanoyl-sn-glycerol 3-phosphate | cytosol | 2.7.1.107 | - | -
isohexadecanoyl-Diacylglycerol kinase | ATP + 1,2-Diisohexadecanoyl-sn-glycerol → ADP + 1,2-diisohexadecanoyl-sn-glycerol 3-phosphate | cytosol | 2.7.1.107 | - | -
palmitoyl-lipoteichoic acid synthesis (n=24), linked, unsubstituted | 24 CDPglycerol + Diglucosyl-1,2 dipalmitoylglycerol → 24 CMP + Palmitoyllipoteichoic acid (n=24), linked, unsubstituted | cytosol | 2.7.8.12 | - | -
myristoyl-lipoteichoic acid synthesis (n=24), linked, unsubstituted | 24 CDPglycerol + Diglucosyl-1,2 dimyristoylglycerol → 24 CMP + Myristoyllipoteichoic acid (n=24), linked, unsubstituted | cytosol | 2.7.8.12 | - | -
stearoyl-lipoteichoic acid synthesis (n=24), linked, unsubstituted | 24 CDPglycerol + Diglucosyl-1,2 distearoylglycerol → 24 CMP + Stearoyllipoteichoic acid (n=24), linked, unsubstituted | cytosol | 2.7.8.12 | - | -
isoheptadecanoyl-lipoteichoic acid synthesis (n=24), linked, unsubstituted | 24 CDPglycerol + Diglucosyl-1,2 diisoheptadecanoylglycerol → 24 CMP + Isoheptadecanoyllipoteichoic acid (n=24), linked, unsubstituted | cytosol | 2.7.8.12 | - | -
anteisoheptadecanoyl-lipoteichoic acid synthesis (n=24), linked, unsubstituted | 24 CDPglycerol + Diglucosyl-1,2 dianteisoheptadecanoylglycerol → 24 CMP + Anteisoheptadecanoyllipoteichoic acid (n=24), linked, unsubstituted | cytosol | 2.7.8.12 | - | -
isotetradecanoyl-lipoteichoic acid synthesis (n=24), linked, unsubstituted | 24 CDPglycerol + Diglucosyl-1,2 diisotetradecanoylglycerol → 24 CMP + Isotetradecanoyllipoteichoic acid (n=24), linked, unsubstituted | cytosol | 2.7.8.12 | - | -
isopentadecanoyl-lipoteichoic acid synthesis (n=24), linked, unsubstituted | 24 CDPglycerol + Diglucosyl-1,2 diisopentadecanoylglycerol → 24 CMP + Isopentadecanoyllipoteichoic acid (n=24), linked, unsubstituted | cytosol | 2.7.8.12 | - | -
anteisopentadecanoyl-lipoteichoic acid synthesis (n=24), linked, unsubstituted | 24 CDPglycerol + Diglucosyl-1,2 dianteisopentadecanoylglycerol → 24 CMP + Anteisopentadecanoyllipoteichoic acid (n=24), linked, unsubstituted | cytosol | 2.7.8.12 | - | -
isohexadecanoyl-lipoteichoic acid synthesis (n=24), linked, unsubstituted | 24 CDPglycerol + Diglucosyl-1,2 diisohexadecanoylglycerol → 24 CMP + Isohexadecanoyllipoteichoic acid (n=24), linked, unsubstituted | cytosol | 2.7.8.12 | - | -
fatty-acid--CoA ligase (Iso-C14:0) | ATP + CoA + H+ + fa1 → PPi + AMP + Iso-C14:0 CoA | cytosol | 6.2.1.3 | - | -
fatty-acid--CoA ligase (anteiso-C15:0) | ATP + CoA + H+ + fa4 → PPi + AMP + Anteiso-C15:0 CoA | cytosol | 6.2.1.3 | - | -
fatty-acid--CoA ligase (Iso-C15:0) | ATP + CoA + H+ + fa3 → PPi + AMP + Iso-C15:0 CoA | cytosol | 6.2.1.3 | - | -
fatty-acid--CoA ligase (Iso-C16:0) | ATP + CoA + H+ + fa6 → PPi + AMP + Iso-C16:0 CoA | cytosol | 6.2.1.3 | - | -
fatty-acid--CoA ligase (anteiso-C17:0) | ATP + CoA + H+ + fa12 → PPi + AMP + Anteiso-C17:0 CoA | cytosol | 6.2.1.3 | - | -
fatty-acid--CoA ligase (Iso-C17:0) | ATP + CoA + H+ + fa11 → PPi + AMP + Iso-C17:0 CoA | cytosol | 6.2.1.3 | - | -
S-Adenosyl-L-methionine:tRNA (uracil-5-)-methyltransferase | S-Adenosyl-L-methionine + tRNA uridine → S-Adenosyl-homocysteine + H+ + tRNA containing thymine | cytosol | 2.1.1.35 | - | -
S-Adenosyl-L-methionine:tRNA (guanine-N1-)-methyltransferase | S-Adenosyl-L-methionine + tRNA guanine → S-Adenosyl-homocysteine + H+ + tRNA containing N1-methylguanine | cytosol | 2.1.1.31 | - | -
S-Adenosyl-L-methionine:tRNA (guanine-N7-)-methyltransferase | S-Adenosyl-L-methionine + tRNA guanine → S-Adenosyl-homocysteine + tRNA containing N7-methylguanine | cytosol | 2.1.1.33 | - | -
rxn11599 | H2O + Penicillin G → H+ + Benzylpenicilloic acid | cytosol | 3.5.2.6 | - | -
S-Adenosyl-L-methionine:tRNA (uracil-5-)-methyltransferase | S-Adenosyl-L-methionine + tRNA UpsiC → S-Adenosyl-homocysteine + H+ + tRNA TpsiC | cytosol | 2.1.1.35 | - | -
ferrochelatase | Fe2+ + Protoporphyrin ⇌ Heme + 2 H+ | cytosol | - | - | -
adenine phosphoribosyltransferase | PPi + AICAR ⇌ PRPP + C04051 | cytosol | 2.4.2.7 | - | -
3-Hydroxybutyryl-CoA-hydratase | H2O + Crotonyl-CoA ⇌ 3-Hydroxybutyryl-CoA | cytosol | - | - | -
3-Hydroxybutyryl-CoA-reductase | NAD + 3-Hydroxybutyryl-CoA ⇌ NADH + H+ + Acetoacetyl-CoA | cytosol | - | - | -
ferredoxin-NADP reductase | NADP + H+ + ferrodoxin (reduced form 4:2) ⇌ NADPH + ferrodoxin (oxidized form 4:2) | cytosol | 1.18.1.2 | - | -
L-Lactate dehydrogenase (menaquinone-7) | L-Lactate + Menaquinone 7 → Pyruvate + mql7 | cytosol | 1.1.2.3 | - | -
L-Lactate dehydrogenase (methylmenaquinone-7) | L-Lactate + methylmenaquinone 7 → Pyruvate + methymenaquinol 7 | cytosol | 1.1.2.3 | - | -
NADH dehydrogenase (methylmenaquinone7 & no proton) | NADH + H+ + methylmenaquinone 7 → NAD + methymenaquinol 7 | cytosol | 1.6.99.3 | - | -
proline oxidase | L-Proline + Ubiquinone-8 → H+ + 1-Pyrroline-5-carboxylate + Ubiquinol-8 | cytosol | 1.5.1.2 | - | -
Spermidine dehydrogenase | 4-Aminobutanal + 1,3-Propanediamine + FADH2 → H2O + FAD + Spermidine | cytosol | - | - | -
Peptidoglycan subunit synthesis | 2 Undecaprenyl-diphospho-N-acetylmuramoyl--N-acetylglucosamine-L-ala-D-glu-meso-2-6-diaminopimeloyl-D-ala-D-ala → 2 H+ + 2 Bactoprenyl diphosphate + two linked disacharide pentapeptide murein units (uncrosslinked, middle of chain) | cytosol | - | - | -
[enzyme]-S-sulfanylcysteine:tRNA-uridine sulfurtransferase(ATP-hydrolysing) | ATP + tRNA uridine + C15812 ⇌ PPi + AMP + C15811 + tRNA containing s2U | cytosol | 2.8.1.4 | - | -
flavodoxin reductase (NADPH) | NADPH + H+ + flavodoxin (oxidized) ⇌ NADP + flavodoxin (reduced) | cytosol | 1.18.1.2 | - | -
ribonucleoside-triphosphate reductase (ATP) (flavodoxin) | ATP + flavodoxin (reduced) ⇌ H2O + dATP + flavodoxin (oxidized) | cytosol | - | - | -
ribonucleoside-triphosphate reductase (CTP) (flavodoxin) | CTP + flavodoxin (reduced) ⇌ H2O + dCTP + flavodoxin (oxidized) | cytosol | - | - | -